Organism: Hoeflea phototrophica DFL-43. Proteins placed by automatic annotation (unreviewed entries).

Sub-pathway: heme A from heme O
Step 1 of 1: heme a synthase (EC 1.17.99.9). Genes: ctaA (HPDFL43_05995, A9D4X5)
  Fe(II)-heme o + 2 A + H2O = Fe(II)-heme a + 2 AH2 [RHEA:63388]

Pathway: heme A biosynthesis (porphyrin-containing compound metabolism) in Hoeflea phototrophica DFL-43.
